# Lipid metabolism > lipid droplet-associated activities > peroxygenase (CALEOSIN/CLO/PXG)

Organism: Ceratophyllum demersum
Source: MapMan bin assignment (PLAZA 5.0)

Genes assigned to this bin (6):
CDE04G0482, CDE05G0847, CDE05G1522, CDE05G2055, CDE05G2415, CDE11G1121

Identifier: 5.9.3
Parent bin: Lipid metabolism > lipid droplet-associated activities
